Pyridoxine 5'-phosphate biosynthesis in Engelhardtia mirabilis

Class: Cofactor biosynthesis. Proteins placed by automatic annotation (unreviewed entries).

Sub-pathway: pyridoxine 5'-phosphate from D-erythrose 4-phosphate
Step 5 of 5: pyridoxine 5'-phosphate synthase (EC 2.6.99.2). Genes: pdxJ (Pla133_07460, A0A518BFC2)
  3-amino-2-oxopropyl phosphate + 1-deoxy-D-xylulose 5-phosphate = pyridoxine 5'-phosphate + phosphate + 2 H2O + H(+) [RHEA:15265]
